Porphyrin metabolism - Rhagoletis zephyria (snowberry fruit fly)
KEGG pathway rze00860
Organism: Rhagoletis zephyria (snowberry fruit fly) (Eukaryotes > Animals > Insects > Diptera)
Genes are placed on KEGG's reference pathway by orthology. The organism may not use every step.
Class: Metabolism > Metabolism of cofactors and vitamins

Heme biosynthesis, plants and bacteria, glutamate => heme (module M00121, partly present):
Step 1: L-Glutamate => L-Glutamyl-tRNA(Glu). tRNA(Glu) + L-Glutamate + ATP <=> L-Glutamyl-tRNA(Glu) + Diphosphate + AMP (R05578, EC 6.1.1.17). Catalysed by glutamyl-tRNA synthetase: GluRS-m (108371147); bifunctional glutamyl/prolyl-tRNA synthetase: 108380834, GluProRS (108361714).
Step 2: L-Glutamyl-tRNA(Glu) => (S)-4-Amino-5-oxopentanoate. Reaction R04109. No gene is listed for this step.
Step 3: (S)-4-Amino-5-oxopentanoate => 5-Aminolevulinate. Reaction R02272. No gene is listed for this step.
Step 4: 5-Aminolevulinate => Porphobilinogen. 2 5-Aminolevulinate <=> Porphobilinogen + 2 H2O (R00036, EC 4.2.1.24). Catalysed by porphobilinogen synthase: Pbgs (108363501).
Step 5: Porphobilinogen => Hydroxymethylbilane. 4 Porphobilinogen + H2O <=> Hydroxymethylbilane + 4 Ammonia (R00084, EC 2.5.1.61). Catalysed by hydroxymethylbilane synthase: Hmbs (108380389).
Step 6: Hydroxymethylbilane => Uroporphyrinogen III. Reaction R03165. No gene is listed for this step.
Step 7: Uroporphyrinogen III => Coproporphyrinogen III. Uroporphyrinogen III <=> Coproporphyrinogen III + 4 CO2 (R03197, EC 4.1.1.37). Catalysed by uroporphyrinogen decarboxylase: Urod (108366827), 108374662.
Step 8: Coproporphyrinogen III => Protoporphyrinogen IX. Coproporphyrinogen III + Oxygen <=> Protoporphyrinogen IX + 2 CO2 + 2 H2O (R03220, EC 1.3.3.3). Catalysed by coproporphyrinogen III oxidase: 108370502, Coprox (108358303).
Step 9: Protoporphyrinogen IX => Protoporphyrin. Protoporphyrinogen IX + 3 Oxygen <=> Protoporphyrin + 3 Hydrogen peroxide (R03222, EC 1.3.3.4). Catalysed by protoporphyrinogen/coproporphyrinogen III oxidase: Ppox (108359564).
Step 10: Protoporphyrin => Heme. Protoporphyrin + Fe2+ <=> Heme + 2 H+ (R00310, EC 4.98.1.1). Catalysed by protoporphyrin/coproporphyrin ferrochelatase: FeCH (108368861).

Heme biosynthesis, bacteria, glutamyl-tRNA => coproporphyrin III => heme (module M00926, partly present):
Step 1: L-Glutamyl-tRNA(Glu) => (S)-4-Amino-5-oxopentanoate. Reaction R04109. No gene is listed for this step.
Step 2: (S)-4-Amino-5-oxopentanoate => 5-Aminolevulinate. Reaction R02272. No gene is listed for this step.
Step 3: 5-Aminolevulinate => Porphobilinogen. Reaction R00036 (Pbgs), as in step 4 of module M00121.
Step 4: Porphobilinogen => Hydroxymethylbilane. Reaction R00084 (Hmbs), as in step 5 of module M00121.
Step 5: Hydroxymethylbilane => Uroporphyrinogen III. Reaction R03165. No gene is listed for this step.
Step 6: Uroporphyrinogen III => Coproporphyrinogen III. Reaction R03197 (Urod, 108374662), as in step 7 of module M00121.
Step 7: Coproporphyrinogen III => Coproporphyrin III. Coproporphyrinogen III + 3 Oxygen <=> Coproporphyrin III + 3 Hydrogen peroxide (R04178, EC 1.3.3.15). Catalysed by protoporphyrinogen/coproporphyrinogen III oxidase: Ppox.
Step 8: Coproporphyrin III => Fe-coproporphyrin III. Fe-coproporphyrin III + 2 H+ <=> Coproporphyrin III + Fe2+ (R11329, EC 4.99.1.9). Catalysed by protoporphyrin/coproporphyrin ferrochelatase: FeCH.
Step 9: Fe-coproporphyrin III => Heme. Reaction R11522. No gene is listed for this step.

Further reactions:
* Glycine => 5-Aminolevulinate. Succinyl-CoA + Glycine <=> 5-Aminolevulinate + CoA + CO2 (R00830, EC 2.3.1.37). Catalysed by 5-aminolevulinate synthase: 108369660, Alas (108359265).
* Uroporphyrinogen I => Coproporphyrinogen I. Uroporphyrinogen I <=> Coproporphyrinogen I + 4 CO2 (R04972, EC 4.1.1.37). Catalysed by uroporphyrinogen decarboxylase: Urod, 108374662.
* Heme <=> Biliverdin + Fe2+. Heme + 3 [Reduced NADPH---hemoprotein reductase] + 3 Oxygen <=> Biliverdin + CO + Fe2+ + 3 [Oxidized NADPH---hemoprotein reductase] + 3 H2O (R00311, EC 1.14.14.18). Catalysed by heme oxygenase 2: Ho (108367547).
* Fe2+ => Fe3+. Oxygen + 4 Fe2+ + 4 H+ <=> 4 Fe3+ + 2 H2O (R00078, EC 1.16.3.1). Catalysed by ferritin heavy chain: Fer1HCH (108370048), Fer3HCH (108366168), 108355081, 108357459; frataxin: fh (108353987).
* Bilirubin => Bilirubin beta-diglucuronide. 2 UDP-glucuronate + Bilirubin <=> 2 UDP + Bilirubin beta-diglucuronide (R02389, EC 2.4.1.17). Catalysed by glucuronosyltransferase: 108367348, 108377968, 108369399, 108369400, 108369401, 108369402, 108369405, 108369406, 108379978, 108380880, 108371456, 108371458, 108381934, Ugt317A1 (108362437), 108372620, 108372621, 108372622, 108372623, 108363061, 108363062, 108364269, Ugt316A1 (108364539), 108354732, 108354743, 108354753, 108355087, 108355097, 108357826, 108358050, 108359381.
* Bilirubin beta-diglucuronide => D-Urobilinogen. Bilirubin beta-diglucuronide + 2 H2O + 3 Reduced acceptor <=> D-Urobilinogen + 2 D-Glucuronate + 3 Acceptor (R04979, EC 3.2.1.31). Catalysed by beta-glucuronidase: 108364778, 108364779, 108356816.
* Heme => Cytochrome c. Cytochrome c <=> Apocytochrome c + Heme (R02480, EC 4.4.1.17). Catalysed by cytochrome c heme-lyase: Cchl (108371973).
* Heme => Heme O. Heme + H2O + trans,trans-Farnesyl diphosphate <=> Heme O + Diphosphate (R07411, EC 2.5.1.141). Catalysed by heme o synthase: Cox10 (108367335).
* Heme O => Heme A. Heme O + H2O + 2 Acceptor <=> Heme A + 2 Reduced acceptor (R07412, EC 1.17.99.9). Catalysed by heme a synthase: 108355880.
